Fc epsilon receptor mediated signaling pathway
Ictidomys tridecemlineatus, Rat Genome Database Pathway Ontology annotations

The signaling cascade initiated by an activated Fc epsilon receptor. Fc receptors are classified by the type of antibody they recognize; thus, Fc epsilon receptors bind IgE antibody.

Identifier: PW:0001151
Parent terms: is a Fc receptor mediated signaling pathway
Evidence codes: ISO sequence orthology

Genes annotated directly: ISO from SMPDB (41):
- Inpp5d (inositol polyphosphate-5-phosphatase D)
- Pik3ca (phosphatidylinositol-4,5-bisphosphate 3-kinase catalytic subunit alpha)
- Mapk14 (mitogen-activated protein kinase 14)
- Lcp2 (lymphocyte cytosolic protein 2)
- Map2k6 (mitogen-activated protein kinase kinase 6)
- Prkca (protein kinase C alpha)
- Tnf (tumor necrosis factor)
- Pla2g4a (phospholipase A2 group IVA)
- Mapk1 (mitogen-activated protein kinase 1)
- Vav3 (vav guanine nucleotide exchange factor 3)
- Akt1 (AKT serine/threonine kinase 1)
- Fcer1a (Fc epsilon receptor Ia)
- Rac1 (Rac family small GTPase 1)
- Csf2 (colony stimulating factor 2)
- Plcg1 (phospholipase C gamma 1)
- Pik3r1 (phosphoinositide-3-kinase regulatory subunit 1)
- Gab2 (GRB2 associated binding protein 2)
- Map2k3 (mitogen-activated protein kinase kinase 3)
- Fyn (FYN proto-oncogene, Src family tyrosine kinase)
- Sos1 (SOS Ras/Rac guanine nucleotide exchange factor 1)
- Map2k7 (mitogen-activated protein kinase kinase 7)
- Mapk8 (mitogen-activated protein kinase 8)
- Il13 (interleukin 13)
- Kras (KRAS proto-oncogene, GTPase)
- Btk (Bruton tyrosine kinase)
- Map2k2 (mitogen-activated protein kinase kinase 2)
- Pdk1 (pyruvate dehydrogenase kinase 1)
- Il5 (interleukin 5)
- Hras (HRas proto-oncogene, GTPase)
- Map2k1 (mitogen-activated protein kinase kinase 1)
- Lyn (LYN proto-oncogene, Src family tyrosine kinase)
- Il3 (interleukin 3)
- Il4 (interleukin 4)
- Map2k4 (mitogen-activated protein kinase kinase 4)
- Fcer1g (Fc epsilon receptor Ig)
- Grb2 (growth factor receptor bound protein 2)
- Syk (spleen associated tyrosine kinase)
- Nras (NRAS proto-oncogene, GTPase)
- Ms4a2 (membrane spanning 4-domains A2)
- Raf1 (Raf-1 proto-oncogene, serine/threonine kinase)
- Lat (linker for activation of T cells)
